Subunit: ZNF718
Organism: Homo sapiens

Predicted complexes listed under this subunit:
1. ZNF682, ZNF718 [hu.MAP3]
2. ZNF195, ZNF718 [hu.MAP3]
3. ZNF682, ZNF718, ZNF333 [hu.MAP3]
4. ZNF195, ZNF718, ZNF333 [hu.MAP3]